# Folate biosynthesis - Limosilactobacillus gastricus
KEGG pathway lgas00790
Organism: Limosilactobacillus gastricus (Prokaryotes > Bacteria > Bacilli > Limosilactobacillus)
Derived from the reference map by orthology, which does not show that the pathway is active here.
Class: Metabolism > Metabolism of cofactors and vitamins

[Reactions]
  Dihydropteroate => Dihydrofolate. ATP + Dihydropteroate + L-Glutamate <=> ADP + Orthophosphate + Dihydrofolate (R02237, EC 6.3.2.12, 6.3.2.17). Catalysed by dihydrofolate synthase / folylpolyglutamate synthase: LG045_07010.
  Dihydrofolate <=> Tetrahydrofolate. Tetrahydrofolate + NAD+ <=> Dihydrofolate + NADH + H+ (R00936, EC 1.5.1.3). Catalysed by dihydrofolate reductase: LG045_04625.
  Dihydrofolate <=> Tetrahydrofolate. Tetrahydrofolate + NADP+ <=> Dihydrofolate + NADPH + H+ (R00939, EC 1.5.1.3). Catalysed by dihydrofolate reductase: LG045_04625.
  GTP => 2,5-Diamino-6-(5-phospho-D-ribosylamino)pyrimidin-4(3H)-one. GTP + 4 H2O <=> Formate + 2,5-Diamino-6-(5-phospho-D-ribosylamino)pyrimidin-4(3H)-one + 2 Orthophosphate (R00425, EC 3.5.4.25). Catalysed by 3,4-dihydroxy 2-butanone 4-phosphate synthase / GTP cyclohydrolase II: ribA (LG045_00450), LG045_09080.
  Dihydrofolate <=> Folate. Dihydrofolate + NAD+ <=> Folate + NADH + H+ (R02235, EC 1.5.1.3). Catalysed by dihydrofolate reductase: LG045_04625.
  Folate => Tetrahydrofolate. Tetrahydrofolate + 2 NAD+ <=> Folate + 2 NADH + 2 H+ (R00937, EC 1.5.1.3). Catalysed by dihydrofolate reductase: LG045_04625.
  Tetrahydrofolate <=> THF-L-glutamate. ATP + Tetrahydrofolate + L-Glutamate <=> ADP + Orthophosphate + THF-L-glutamate (R00942, EC 6.3.2.17). Catalysed by dihydrofolate synthase / folylpolyglutamate synthase: LG045_07010.
  Folate => Tetrahydrofolate. Tetrahydrofolate + 2 NADP+ <=> Folate + 2 NADPH + 2 H+ (R00940, EC 1.5.1.3). Catalysed by dihydrofolate reductase: LG045_04625.
  Dihydrofolate <=> Folate. Dihydrofolate + NADP+ <=> Folate + NADPH + H+ (R02236, EC 1.5.1.3). Catalysed by dihydrofolate reductase: LG045_04625.
  7,8-Dihydrobiopterin => Tetrahydrobiopterin. Tetrahydrobiopterin + NADP+ <=> 7,8-Dihydrobiopterin + NADPH + H+ (R11765, EC 1.5.1.3). Catalysed by dihydrofolate reductase: LG045_04625.
  THF-polyglutamate <=> THF-polyglutamate. ATP + THF-polyglutamate(n) + L-Glutamate <=> ADP + Orthophosphate + THF-polyglutamate(n+1) (R04241, EC 6.3.2.17). Catalysed by dihydrofolate synthase / folylpolyglutamate synthase: LG045_07010.
